External stimuli response > light > red/far red light > substrate adaptor of  phytochrome signalling SCF ubiquitin ligase (EID1)
Avicennia marina, MapMan bin assignment (PLAZA 5.0)

Identifier: 26.1.1.4
Parent bin: External stimuli response > light > red/far red light

Genes assigned to this bin (1):
- MSTRG.21630
